One subsystem of 9823 (GEMsforTrophicLevels), a genome-scale metabolic model of Sus scrofa: 64 reactions and 56 genes.

1. 3Alpha, 7Alpha, 12Alpha-Trihydroxy-5Beta-Cholest-24-Enoyl Coenzyme A Hydratase, EC 4.2.1.107
   3alpha,7alpha,12alpha-trihydroxy-5beta-cholest-24-enoyl-CoA + H2O => (24R,25R)3alpha,7alpha,12alpha,24-tetrahydroxy-5beta-cholestanoyl-CoA  (mitochondria)
   Genes: ACAA1 and HSD17B4 and EHHADH
   Evidence: PMID 10709654

2. 3-Hydroxyacyl Coenzyme A Dehydrogenase, EC 1.1.1.35, 1.1.1.211
   (24R,25R)3alpha,7alpha,12alpha,24-tetrahydroxy-5beta-cholestanoyl-CoA + NAD+ <=> 3alpha,7alpha,12alpha-trihydroxy-5beta-24-oxocholestanoyl-CoA + H+ + NADH  (mitochondria)
   Genes: HADHA and HADH and HSD17B10
   Evidence: PMID 10709654

3. HMR_1920, EC 3.1.6.2
   cholesterol-sulfate + H2O => cholesterol + H+ + sulfate  (cytosol)
   Genes: ENSSSCG00000026520 or ENSSSCG00000036122
   Evidence: PMID 1606923, 10049998

4. HMR_1924
   cholesterol + STAR => cholesterol-STAR  (cytosol)
   Genes: STARD5 or STARD6 or STARD7 or ENSSSCG00000009348 or STARD8 or STARD10 or STARD4 or STAR
   Evidence: PMID 15897605

5. HMR_1932, EC 1.14.15.6
   cholesterol + 2 H+ + O2 + 2 reduced adrenal ferredoxin => 20-hydroxycholesterol + H2O + 2 oxidized adrenal ferredoxin  (cytosol)
   Genes: CYP11A1

6. HMR_1933, EC 1.14.99.9
   20-hydroxycholesterol + H+ + NADPH + O2 => 17alpha,20alpha-dihydroxycholesterol + H2O + NADP+  (cytosol)
   Genes: CYP17A1

7. HMR_1934, EC 1.14.15.6
   17alpha,20alpha-dihydroxycholesterol + 4 H+ + 2 O2 + 4 reduced adrenal ferredoxin => 17alpha-hydroxypregnenolone + 3 H2O + isocaproic-aldehyde + 4 oxidized adrenal ferredoxin  (cytosol)
   Genes: CYP11A1

8. 17Alpha-Hydroxypregnenolone, Hydrogen-Donor:Oxygen Oxidoreductase (21-Hydroxylating), EC 1.14.99.10
   17alpha-hydroxypregnenolone + H+ + NADPH + O2 => 17alpha,21-dihydroxypregnenolone + H2O + NADP+  (cytosol)
   Genes: CYP21A1

9. HMR_1931, EC 1.1.1.21
   H+ + isocaproic-aldehyde + NADPH => 4-methylpentan-1-ol + NADP+  (cytosol)
   Genes: AKR1B1
   Evidence: PMID 8645003

10. HMR_1935, EC 1.14.15.6
   20-hydroxycholesterol + 2 H+ + O2 + 2 reduced adrenal ferredoxin => 20alpha,22beta dihydroxycholesterol + H2O + 2 oxidized adrenal ferredoxin  (cytosol)
   Genes: CYP11A1

11. HMR_1926
   cholesterol-STAR => cholesterol + STAR  (mitochondria)
   Evidence: PMID 16973755

12. HMR 1927, EC 1.14.13.-
   cholesterol + H+ + NADPH + O2 => 22beta-hydroxycholesterol + H2O + NADP+  (mitochondria)
   Genes: COQ6 or CYP2E1 or CYP4V2
   Evidence: PMID 9578606, 3024157

13. 22Beta-Hydroxycholesterol:Oxygen Oxidoreductase (Side-Chain-Cleaving), EC 1.14.15.16
   22beta-hydroxycholesterol + H+ + NADPH + O2 => 20alpha,22beta dihydroxycholesterol + H2O + NADP+  (mitochondria)
   Genes: CYP11A1
   Evidence: PMID 3024157, 9578606

14. 20Alpha, 22Beta-Dihydroxycholesterol, Ferredoxin:Oxygen Oxidoreductase (Side-Chain-Cleaving), EC 1.14.15.16
   20alpha,22beta dihydroxycholesterol + H+ + NADPH + O2 => 2 H2O + isocaproic-aldehyde + NADP+ + pregnenolone  (mitochondria)
   Genes: CYP11A1
   Evidence: PMID 9578606, 3024157

15. HMR_7935, EC 1.14.15.6
   cholesterol + H+ + NADPH + 2 O2 => 2 H2O + isocaproic-aldehyde + NADP+ + pregnenolone  (mitochondria)
   Genes: CYP11A1

16. Formation of 21-hydroxypregnenolone, EC 1.14.99.10
   H+ + NADPH + O2 + pregnenolone => 21-hydroxypregnenolone + H2O + NADP+  (cytosol)
   Genes: CYP21A1

17. HMR_1943, EC 1.14.13.100
   H+ + NADPH + O2 + pregnenolone => 7alpha-hydroxypregnenolone + H2O + NADP+  (cytosol)
   Genes: CYP7B1

18. 21-Deoxycortisol, Hydrogen-Donor:Oxygen Oxidoreductase (21-Hydroxylating), EC 1.14.99.10
   cortisol + H2O + NADP+ => 21-deoxycortisol + H+ + NADPH + O2  (cytosol)
   Genes: CYP21A1

19. Steroid, Hydrogen-Donor:Oxygen Oxidoreductase (17-Alpha-Hydroxylating), EC 1.14.99.9
   21-deoxycortisol + H2O + NADP+ => 11beta-hydroxyprogesterone + H+ + NADPH + O2  (cytosol)
   Genes: CYP17A1

20. 11Beta-Hydroxyprogesterone, Hydrogen-Donor:Oxygen Oxidoreductase (21-Hydroxylating), EC 1.14.99.10
   11beta-hydroxyprogesterone + H+ + NADPH + O2 => corticosterone + H2O + NADP+  (cytosol)
   Genes: CYP21A1

21. Transferred to 1.3.1.30 And 1.3.1.22
   5alpha-pregnane-3,20-dione + NADP+ <=> H+ + NADPH + progesterone  (cytosol)
   Genes: SRD5A2 or LOC100525350 or SRD5A1

22. Steroid 21-Monooxygenase, EC 1.14.99.10
   H+ + NADPH + O2 + progesterone => 11-deoxycorticosterone + H2O + NADP+  (cytosol)
   Genes: CYP21A1
   Evidence: PMID 3487786, 3038528

23. HMR_2005, EC 1.14.99.10
   allopregnanolone + H+ + NADH + O2 => 21-hydroxyallopregnanolone + H2O + NAD+  (cytosol)
   Genes: CYP21A1
   Evidence: PMID 12376740

24. HMR_4766, EC 2.4.1.17
   bilirubin + 2 UDP-glucuronate => bilirubin-bisglucuronoside + 2 UDP  (endoplasmic reticulum)
   Genes: LOC100624788 or UGT1A6
   Evidence: PMID 10575553, 12920162, 16399341

25. HMR_6793, EC 1.11.1.8
   iodine + tyrosine => 3-iodo-L-tyrosine + H+ + hydroiodic acid  (cytosol)
   Genes: TPO

26. HMR_6794, EC 1.11.1.8
   3-iodo-L-tyrosine + iodine => 3,5-diiodo-L-tyrosine + H+ + hydroiodic acid  (cytosol)
   Genes: TPO

27. HMR_6795, EC 1.11.1.8
   2 3,5-diiodo-L-tyrosine + H2O2 => dehydroalanine + 2 H2O + thyroxine  (cytosol)
   Genes: TPO

28. HMR_6796, EC 1.11.1.8
   3,5-diiodo-L-tyrosine + 3-iodo-L-tyrosine + H2O2 => dehydroalanine + 2 H2O + triiodothyronine  (cytosol)
   Genes: TPO

29. HMR_7932, EC 1.14.99.10
   H+ + NADPH + O2 + progesterone => 11-deoxycorticosterone + H2O + NADP+  (endoplasmic reticulum)
   Genes: CYP21A1

30. HMR_7937, EC 1.14.99.9
   H+ + NADPH + O2 + progesterone => 17alpha-hydroxyprogesterone + H2O + NADP+  (endoplasmic reticulum)
   Genes: CYP17A1

31. HMR_7928, EC 1.14.99.10
   17alpha-hydroxyprogesterone + H+ + NADPH + O2 => 11-deoxycortisol + H2O + NADP+  (endoplasmic reticulum)
   Genes: CYP21A1

32. HMR_7938, EC 1.14.99.9
   17alpha-hydroxyprogesterone + H+ + NADPH + 0.5 O2 => 4-androstene-3,17-dione + acetaldehyde + H2O + NADP+  (endoplasmic reticulum)
   Genes: CYP17A1

33. HMR_7940
   4-androstene-3,17-dione + NADPH + 2 O2 => estrone + formate + 2 H2O + NADP+  (endoplasmic reticulum)
   Genes: CYP2D6 or CYP1A2 or CYP1A1 or CYP2A19 or CYP2F1 or CYP2B6A or CYP2J93 or CYP4B1 or CYP2U1 or CYP2E1 or CYP3A22 or LOC100627093 or LOC110255237 or LOC403333 or CYP4X1 or CYP2S1 or CYP1B1

34. HMR_7968, EC 1.1.1.62, 1.1.1.64
   estrone + H+ + NADH => estradiol-17beta + NAD+  (endoplasmic reticulum)
   Genes: HSD17B8 or HSD17B7 or HSD17B11 or HSD17B12 or HSD17B6 or HSD17B1 or HSD17B2

35. HMR_7648, EC 2.4.1.17
   estradiol-17beta + UDP-glucuronate => estradiol-17beta 3-glucuronide + UDP  (endoplasmic reticulum)
   Genes: LOC100624788 or UGT1A6

36. ESTRr
   estradiol-17beta + H+ + NADPH + O2 => estriol + H2O + NADP+  (endoplasmic reticulum)

37. 17Beta-Estradiol 17-Dehydrogenase, EC 1.1.1.62, 1.1.1.64
   estrone [endoplasmic reticulum] + H+ [cytosol] + NADPH [endoplasmic reticulum] => estradiol-17beta [endoplasmic reticulum] + NADP+ [endoplasmic reticulum]
   Genes: HSD17B8 or HSD17B7 or HSD17B11 or HSD17B12 or HSD17B6 or HSD17B1 or HSD17B2
   Evidence: PMID 19027824

38. Testicular 17-Beta-Hydroxysteroid Dehydrogenase, EC 1.1.1.62
   estrone + H+ + NADPH => estradiol-17beta + NADP+  (endoplasmic reticulum)
   Genes: HSD17B7
   Evidence: PMID 12732193

39. HMR_7955, EC 1.1.1.239
   4-androstene-3,17-dione + H+ + NADH => NAD+ + testosterone  (endoplasmic reticulum)
   Genes: HSD17B8 or HSD17B6 or HSD17B2

40. HMR_7941
   NADPH + 2 O2 + testosterone => estradiol-17beta + formate + 2 H2O + NADP+  (endoplasmic reticulum)
   Genes: CYP2D6 or CYP1A2 or CYP1A1 or CYP2A19 or CYP2F1 or CYP2B6A or CYP2J93 or CYP4B1 or CYP2U1 or CYP2E1 or CYP3A22 or LOC100627093 or LOC110255237 or LOC403333 or CYP4X1 or CYP2S1 or CYP1B1

41. HMR_7957, EC 1.14.14.1
   H+ + NADPH + O2 + testosterone => 19-hydroxytestosterone + H2O + NADP+  (endoplasmic reticulum)
   Genes: CYP2D6 or CYP1A2 or CYP1A1 or CYP2A19 or CYP2F1 or CYP2B6A or CYP2J93 or CYP4B1 or CYP2U1 or CYP2E1 or CYP3A22 or LOC100627093 or LOC110255237 or LOC403333 or CYP4X1 or CYP2S1 or CYP1B1

42. HMR_7958, EC 1.14.14.1
   H+ + NADPH + O2 + testosterone => 6beta-hydroxytestosterone + H2O + NADP+  (endoplasmic reticulum)
   Genes: CYP3A22

43. HMR_7942, EC 1.1.1.146
   cortisone + H+ + NADPH <=> cortisol + NADP+  (endoplasmic reticulum)
   Genes: HSD11B1

44. HMR_7943, EC 1.1.1.-
   cortisone + H+ + NADH <=> cortisol + NAD+  (endoplasmic reticulum)
   Genes: HSD11B2

45. RE2768, EC 2.3.1.65
   cortisol + H+ + NADPH => 11beta-hydroxyandrost-4-ene-3,17-dione + acetaldehyde + H2O + NADP+  (endoplasmic reticulum)
   Genes: CYP17A1
   Evidence: PMID 10049998

46. HMR_7945, EC 3.1.6.2
   estrone 3-sulfate + H2O => estrone + H+ + sulfate  (endoplasmic reticulum)
   Genes: ENSSSCG00000026520 or ENSSSCG00000036122

47. Steryl-Sulfatase, EC 3.1.6.2
   H2O + 17alpha-hydroxypregnenolone sulfate <=> 17alpha-hydroxypregnenolone + H+ + sulfate  (endoplasmic reticulum)
   Genes: ENSSSCG00000026520 or ENSSSCG00000036122
   Evidence: PMID 10049998, 1606923

48. HMR_7936, EC 1.14.99.9
   17alpha-hydroxypregnenolone + H+ + NADPH + 0.5 O2 => acetaldehyde + dehydroepiandrosterone + H2O + NADP+  (endoplasmic reticulum)
   Genes: CYP17A1

49. HMR_7948, EC 3.1.6.2
   H2O + pregnenolone sulfate => H+ + pregnenolone + sulfate  (endoplasmic reticulum)
   Genes: ENSSSCG00000026520 or ENSSSCG00000036122

50. HMR_7950, EC 3.1.6.2
   cholesterol-sulfate + H2O => cholesterol + H+ + sulfate  (endoplasmic reticulum)
   Genes: ENSSSCG00000026520 or ENSSSCG00000036122

51. HMR_7952, EC 3.1.6.2
   dehydroepiandrosterone sulfate + H2O => dehydroepiandrosterone + H+ + sulfate  (endoplasmic reticulum)
   Genes: ENSSSCG00000026520 or ENSSSCG00000036122

52. HMR_7970, EC 1.1.1.270
   androsterone + H+ + NADPH + 1.5 O2 => 16alpha-hydroxydehydroepiandrosterone + 2 H2O + NADP+  (endoplasmic reticulum)
   Genes: HSD17B7

53. HMR_7974, EC 2.8.2.14
   5-alpha-dihydrotestosterone + PAPS => 5alpha-dihydrotestosterone-sulfate + H+ + PAP  (cytosol)
   Genes: SULT2A1

54. HMR_7978, EC 2.8.2.14
   PAPS + testosterone => H+ + PAP + testosterone sulfate  (cytosol)
   Genes: SULT2A1

55. RE1096, EC 2.4.1.17
   NADPH + O2 + 17alpha-hydroxyprogesterone => acetate + H2O + NADP+ + 4-androstene-3,17-dione  (mitochondria)
   Genes: CYP17A1
   Evidence: PMID 10049998, 7578007

56. Steryl-Sulfatase, EC 3.1.6.2
   H2O + 17alpha-hydroxypregnenolone sulfate <=> H+ + sulfate + 17alpha-hydroxypregnenolone  (Golgi apparatus)
   Genes: ENSSSCG00000026520 or ENSSSCG00000036122
   Evidence: PMID 10049998, 1606923

57. Steryl-Sulfatase, EC 3.1.6.2
   H2O + cholesterol-sulfate <=> cholesterol + H+ + sulfate  (Golgi apparatus)
   Genes: ENSSSCG00000026520 or ENSSSCG00000036122
   Evidence: PMID 10049998, 1606923

58. Steryl-Sulfatase, EC 3.1.6.2
   H2O + pregnenolone sulfate <=> H+ + sulfate + pregnenolone  (Golgi apparatus)
   Genes: ENSSSCG00000026520 or ENSSSCG00000036122
   Evidence: PMID 10049998, 1606923

59. Steryl-Sulfatase, EC 3.1.6.2
   H2O + 17alpha-hydroxypregnenolone sulfate <=> H+ + sulfate + 17alpha-hydroxypregnenolone  (lysosome)
   Genes: ENSSSCG00000026520 or ENSSSCG00000036122
   Evidence: PMID 10049998, 1606923

60. Steryl-Sulfatase, EC 3.1.6.2
   H2O + cholesterol-sulfate <=> cholesterol + H+ + sulfate  (lysosome)
   Genes: ENSSSCG00000026520 or ENSSSCG00000036122
   Evidence: PMID 10049998, 1606923

61. Steryl-Sulfatase, EC 3.1.6.2
   H2O + pregnenolone sulfate <=> H+ + sulfate + pregnenolone  (lysosome)
   Genes: ENSSSCG00000026520 or ENSSSCG00000036122
   Evidence: PMID 10049998, 1606923

62. RE1134, EC 2.4.1.17
   NADPH + O2 + 17alpha-hydroxypregnenolone => acetate + H2O + NADP+ + dehydroepiandrosterone  (mitochondria)
   Genes: CYP17A1
   Evidence: PMID 10049998, 7578007

63. Hydroxylation of Androst-4-Ene-3, 17-Dione, EC 1.14.14.1
   4-androstene-3,17-dione + H+ + NADPH + O2 => H2O + NADP+ + 19-Hydroxyandrost-4-Ene-3,17-Dione  (cytosol)
   Genes: CYP2D6
   Evidence: PMID 21962087

64. ESTR2r, EC 6.2.1.2
   16alpha-hydroxyestrone + H+ + NADH => estriol + NAD+  (endoplasmic reticulum)

Genes: ACAA1, HSD17B4, EHHADH, HADHA, HADH, HSD17B10, ENSSSCG00000026520, ENSSSCG00000036122, STARD5, STARD6, STARD7, ENSSSCG00000009348, STARD8, STARD10, STARD4, STAR, COQ6, CYP2E1, CYP4V2, CYP11A1, AKR1B1, CYP17A1, CYP21A1, CYP7B1, SRD5A2, LOC100525350, SRD5A1, LOC100624788, UGT1A6, TPO, CYP2D6, CYP1A2, CYP1A1, CYP2A19, CYP2F1, CYP2B6A, CYP2J93, CYP4B1, CYP2U1, CYP3A22, LOC100627093, LOC110255237, LOC403333, CYP4X1, CYP2S1, CYP1B1, HSD11B1, HSD11B2, HSD17B8, HSD17B6, HSD17B2, HSD17B7, HSD17B11, HSD17B12, HSD17B1, SULT2A1

Subsystem: Steroid metabolism